Organism: Punica granatum
Source: MapMan bin assignment (PLAZA 5.0)

Genes assigned to this bin (3):
- PGR004G0943
- PGR083G0585
- PGR142G3680

MapMan bin: Protein translocation > mitochondrion > inner mitochondrion membrane TIM translocation system > component Pam18
Identifier: 23.2.3.2
Parent bin: Protein translocation > mitochondrion > inner mitochondrion membrane TIM translocation system
